Pantothenate/CoA biosynthesis in Propioniciclava coleopterorum HDW11

Genome GCF_011393335.1 (Actinomycetota); 5 of 13 orthologous groups present.

- PanE, Ketopantoate reductase (COG1893; EC 1.1.1.169): G7070_RS09655 (WP_166233558.1, 341 aa), G7070_RS13910 (WP_166234231.1, 341 aa)
  (R)-pantoate + NADP(+) = 2-dehydropantoate + NADPH + H(+)
- CoaA, Pantothenate kinase (COG1072; EC 2.7.1.33): G7070_RS02700 (WP_166231783.1, 329 aa), G7070_RS05560 (WP_206079958.1, 206 aa)
  (R)-pantothenate + ATP = (R)-4'-phosphopantothenate + ADP + H(+)
- CoaBC, Phosphopantothenoylcysteine synthetase (COG0452; EC 4.1.1.36;EC 6.3.2.5): G7070_RS16310 (WP_166234616.1, 406 aa)
  N-[(R)-4-phosphopantothenoyl]-L-cysteine + H(+) = (R)-4'-phosphopantetheine + CO2; (R)-4'-phosphopantothenate + L-cysteine + CTP = N-[(R)-4-phosphopantothenoyl]-L-cysteine + CMP + diphosphate + H(+)
- CoaD, Phosphopantetheine adenylyltransferase (COG0669; EC 2.7.7.3): G7070_RS13710 (WP_166234198.1, 159 aa)
  (R)-4'-phosphopantetheine + ATP + H(+) = 3'-dephospho-CoA + diphosphate
- CoaE, Dephospho-CoA kinase (COG0237; EC 2.7.1.24): G7070_RS12765 (WP_246227099.1, 197 aa)
  3'-dephospho-CoA + ATP = ADP + CoA + H(+)
Not found in this genome: PanB (COG0413), PanD (COG0853), GadA (COG0076), PanC (COG0414), aPPS (COG1701), PanK (COG5146), PoK (COG1829), CAB4 (COG1019)
